AGE-RAGE signaling pathway in diabetic complications - Bison bison bison (American bison)
KEGG pathway bbis04933
Organism: Bison bison bison (American bison) (Eukaryotes > Animals > Mammals > Artiodactyla)
Derived from the reference map by orthology, which does not show that the pathway is active here.
Class: Human Diseases > Endocrine and metabolic disease

Interactions and regulation (reference wiring, genes placed by orthology)
Key: -> activation, -| inhibition, => induced expression, =| repressed expression, --- binding, -+- dissociation, ..> indirect effect, -/- lost interaction, ... state change.
AGT -> AGTR1
AGTR1 -> TGFB2/TGFB3; TGFB1 (indirect effect)
TGFB1 -> TGFBR2
TGFB2/TGFB3 -> TGFBR2
TGFBR1 phosphorylates SMAD2/SMAD3
SMAD2/SMAD3 -> SMAD4
Calcium cation -> PRKCA group (PRKCA, PRKCB, PRKCD, PRKCE, PRKCZ)
PRKCA group -> MAPK3/104995620 [ERK]; MAPK12 group (MAPK12, MAPK11, MAPK14, MAPK13); MAPK9/MAPK10/MAPK8 (phosphorylation, indirect effect)
PRKCA group -> CYBB (indirect effect)
MAPK12 group -> JUN; RELA/NFKB1 (indirect effect)
MAPK12 group -> SMAD2/SMAD3 (phosphorylation, indirect effect)
JUN => TGFB1; AGER; VEGFA group (VEGFA, VEGFB, VEGFC, VEGFD); 105003994 [CCL2]; SERPINE1; SELE; 104981725 [VCAM1]/104981726 [VCAM1]; ICAM1; MMP2; IL1A/IL1B; IL6; 104987314 [IL8]/104987320 [IL8]; TNF; F3; EDN1; THBD
RELA/NFKB1 => AGER; VEGFA group; 105003994 [CCL2]; SERPINE1; SELE; 104981725 [VCAM1]/104981726 [VCAM1]; ICAM1; MMP2; IL1A/IL1B; IL6; 104987314 [IL8]/104987320 [IL8]; TNF; F3; EDN1; THBD
MAPK3/104995620 [ERK] -> JUN; RELA/NFKB1 (indirect effect)
MAPK3/104995620 [ERK] -> SMAD2/SMAD3 (phosphorylation, indirect effect)
MAPK9/MAPK10/MAPK8 -> JUN; RELA/NFKB1 (indirect effect)
[Protein]-N(epsilon)-(carboxymethyl)lysine/[Protein]-N(epsilon)-(carboxyethyl)lysine/[Protein]-pyrraline -> AGER
AGER -> CYBB; DIAPH1
AGER -> PLCD3 group (PLCD3, PLCD1, PLCD4, PLCB4, PLCB1, PLCB3, PLCB2, PLCG1, PLCG2, PLCE1); PIK3CD group (PIK3CD, PIK3CA, PIK3CB, PIK3R3, PIK3R1, 104992716 [PIK3R1_2_3]) (indirect effect)
AGER -> JAK2 (phosphorylation)
PLCD3 group -> Diacylglycerol; D-myo-Inositol 1,4,5-trisphosphate
Diacylglycerol -> PRKCA group
DIAPH1 -> RAC1/CDC42 (indirect effect)
RAC1/CDC42 -> MAPK9/MAPK10/MAPK8; MAPK12 group (indirect effect)
PIK3CD group -> AKT2 group (AKT2, 104986245 [AKT], 104989637 [AKT], 105003597 [AKT]); CASP3 (indirect effect)
AKT2 group -> RELA/NFKB1 (indirect effect)
JAK2 -> STAT3; STAT1/STAT3; 104990787 [STAT5A]/104990788 [STAT5B] (phosphorylation)
STAT3 => PIM1; NFATC1
PIM1 -> NFATC1 (indirect effect)
104990787 [STAT5A]/104990788 [STAT5B] => CCND1
STAT1/STAT3 => COL1A2/COL1A1
HRAS/KRAS/NRAS -> MAPK3/104995620 [ERK]; MAPK12 group (indirect effect)
N-Acylsphingosine -> MAPK9/MAPK10/MAPK8; MAPK12 group (indirect effect)
MAPK12 group -> FOXO1; BAX (indirect effect)
MAPK12 group -| BCL2 (indirect effect)
BAX -> CASP3 (indirect effect)
BCL2 -> CASP3 (indirect effect)
MAPK9/MAPK10/MAPK8 -> FOXO1; BAX (indirect effect)
MAPK9/MAPK10/MAPK8 -| BCL2 (indirect effect)
NOS3 -> MAPK12 group; MAPK9/MAPK10/MAPK8 (indirect effect)
AGER -> PRKCB (indirect effect)
PRKCB -> MAPK9/MAPK10/MAPK8 (indirect effect)
MAPK9/MAPK10/MAPK8 -> EGR1 (indirect effect)

Genes
PIK3CD (104996058): phosphatidylinositol 4,5-bisphosphate 3-kinase catalytic subunit delta isoform [K00922; EC 2.7.1.153]
PIK3CA (104999978): phosphatidylinositol 4,5-bisphosphate 3-kinase catalytic subunit alpha isoform [K00922; EC 2.7.1.153]
PIK3CB (105001799): phosphatidylinositol 4,5-bisphosphate 3-kinase catalytic subunit beta isoform [K00922; EC 2.7.1.153]
PLCG1 (104980493): LOW QUALITY PROTEIN: 1-phosphatidylinositol 4,5-bisphosphate phosphodiesterase gamma-1 [K01116; EC 3.1.4.11]
MMP2 (105004336): 72 kDa type IV collagenase [K01398; EC 3.4.24.24]
CDK4 (104988133): cyclin-dependent kinase 4 [K02089; EC 2.7.11.22]
BAX (104995631): apoptosis regulator BAX [K02159]
BCL2 (104999231): apoptosis regulator Bcl-2 isoform X1 [K02161]
CASP3 (104985538): caspase-3 [K02187; EC 3.4.22.56]
NFKB1 (104994637): nuclear factor NF-kappa-B p105 subunit isoform X1 [K02580]
104992716: phosphoinositide-3-kinase regulatory subunit alpha/beta/delta [K02649]
PIK3R3 (104994333): phosphatidylinositol 3-kinase regulatory subunit gamma isoform X1 [K02649]
PIK3R1 (104998445): phosphatidylinositol 3-kinase regulatory subunit alpha isoform X1 [K02649]
PRKCA (105000525): protein kinase C alpha type [K02677; EC 2.7.11.13]
HRAS (105003692): GTPase HRas [K02833]
TNF (104983770): tumor necrosis factor isoform X1 [K03156]
F3 (105003348): tissue factor [K03901]
THBD (104985953): thrombomodulin [K03907]
SERPINE1 (104983114): plasminogen activator inhibitor 1 [K03982]
AGTR1 (105001755): type-1 angiotensin II receptor [K04166]
MAPK3 (104986748): mitogen-activated protein kinase 3 [K04371; EC 2.7.11.24]
104995620: mitogen-activated protein kinase 1 [K04371; EC 2.7.11.24]
IL1A (104984413): interleukin-1 alpha [K04383]
TGFBR2 (104985407): TGF-beta receptor type-2 [K04388; EC 2.7.11.30]
RAC1 (104992794): ras-related C3 botulinum toxin substrate 1 [K04392]
CDC42 (104981087): cell division control protein 42 homolog [K04393]
MAPK9 (104981526): mitogen-activated protein kinase 9 isoform X1 [K04440; EC 2.7.11.24]
MAPK10 (104992939): mitogen-activated protein kinase 10 isoform X1 [K04440; EC 2.7.11.24]
MAPK8 (104998999): mitogen-activated protein kinase 8 isoform X1 [K04440; EC 2.7.11.24]
MAPK12 (104981967): mitogen-activated protein kinase 12 [K04441; EC 2.7.11.24]
MAPK11 (104981977): mitogen-activated protein kinase 11 [K04441; EC 2.7.11.24]
MAPK14 (104994938): mitogen-activated protein kinase 14 isoform X1 [K04441; EC 2.7.11.24]
MAPK13 (104994939): mitogen-activated protein kinase 13 [K04441; EC 2.7.11.24]
NFATC1 (104999550): nuclear factor of activated T-cells, cytoplasmic 1 [K04446]
JAK2 (105003509): tyrosine-protein kinase JAK2 [K04447; EC 2.7.10.2]
JUN (105000175): transcription factor AP-1 [K04448]
104986245: RAC-gamma serine/threonine-protein kinase-like [K04456; EC 2.7.11.1]
104989637: RAC-alpha serine/threonine-protein kinase-like [K04456; EC 2.7.11.1]
AKT2 (104995356): RAC-beta serine/threonine-protein kinase [K04456; EC 2.7.11.1]
105003597: RAC-gamma serine/threonine-protein kinase [K04456; EC 2.7.11.1]
SMAD2 (104989326): mothers against decapentaplegic homolog 2 [K04500]
SMAD4 (104995794): mothers against decapentaplegic homolog 4 [K04501]
CCND1 (104987056): G1/S-specific cyclin-D1 [K04503]
IL1B (104984411): interleukin-1 beta [K04519]
TGFBR1 (104993728): TGF-beta receptor type-1 [K04674; EC 2.7.11.30]
STAT3 (104990441): signal transducer and activator of transcription 3 isoform X1 [K04692]
PIM1 (104994957): serine/threonine-protein kinase pim-1 [K04702; EC 2.7.11.1]
RELA (104987029): transcription factor p65 [K04735]
IL6 (104987936): interleukin-6 [K05405]
VEGFA (105005203): vascular endothelial growth factor A isoform X1 [K05448]
VEGFC (104981040): vascular endothelial growth factor C [K05449]
VEGFD (104994019): vascular endothelial growth factor D [K05449]
FN1 (105003740): fibronectin isoform X1 [K05717]
DIAPH1 (104996382): diaphanous 1 [K05740]
PLCD3 (104982967): 1-phosphatidylinositol 4,5-bisphosphate phosphodiesterase delta-3 [K05857; EC 3.1.4.11]
PLCD1 (104985417): 1-phosphatidylinositol 4,5-bisphosphate phosphodiesterase delta-1 [K05857; EC 3.1.4.11]
PLCD4 (105003772): 1-phosphatidylinositol 4,5-bisphosphate phosphodiesterase delta-4 isoform X1 [K05857; EC 3.1.4.11]
PLCB4 (104984484): 1-phosphatidylinositol 4,5-bisphosphate phosphodiesterase beta-4 isoform X1 [K05858; EC 3.1.4.11]
PLCB1 (104984486): 1-phosphatidylinositol 4,5-bisphosphate phosphodiesterase beta-1 [K05858; EC 3.1.4.11]
PLCB3 (104987189): 1-phosphatidylinositol 4,5-bisphosphate phosphodiesterase beta-3 isoform X1 [K05858; EC 3.1.4.11]
PLCB2 (104994462): 1-phosphatidylinositol 4,5-bisphosphate phosphodiesterase beta-2 [K05858; EC 3.1.4.11]
PLCG2 (104996518): 1-phosphatidylinositol 4,5-bisphosphate phosphodiesterase gamma-2 isoform X1 [K05859; EC 3.1.4.11]
PLCE1 (104990190): 1-phosphatidylinositol 4,5-bisphosphate phosphodiesterase epsilon-1 isoform X1 [K05860; EC 3.1.4.11]
PRKCD (104997117): protein kinase C delta type isoform X1 [K06068; EC 2.7.11.13]
COL1A2 (104988442): collagen alpha-2(I) chain [K06236]
COL1A1 (104990617): collagen alpha-1(I) chain [K06236]
COL4A2 (104982141): collagen alpha-2(IV) chain [K06237]
COL4A1 (104982142): collagen alpha-1(IV) chain [K06237]
COL4A3 (104986452): collagen alpha-3(IV) chain [K06237]
COL4A4 (104986509): collagen alpha-4(IV) chain [K06237]
ICAM1 (104979830): intercellular adhesion molecule 1 [K06490]
SELE (104986233): E-selectin [K06494]
104981725: vascular cell adhesion protein 1-like [K06527]
104981726: vascular cell adhesion protein 1-like isoform X1 [K06527]
CDKN1B (105002174): cyclin-dependent kinase inhibitor 1B [K06624]
FOXO1 (104985463): forkhead box protein O1 [K07201]
KRAS (105000225): GTPase KRas isoform X1 [K07827]
NRAS (104981582): GTPase NRas [K07828]
EGR1 (104991923): early growth response protein 1 [K09203]
AGT (104999040): angiotensinogen [K09821]
104987314: interleukin 8 [K10030]
104987320: interleukin 8 [K10030]
STAT1 (105003595): signal transducer and activator of transcription 1-alpha/beta isoform X1 [K11220]
104990787: signal transducer and activator of transcription 5A [K11223]
104990788: signal transducer and activator of transcription 5B [K11224]
NOS3 (105001191): nitric oxide synthase, endothelial [K13242; EC 1.14.13.39]
TGFB1 (104995381): transforming growth factor beta-1 isoform X1 [K13375]
TGFB2 (104998204): transforming growth factor beta-2 isoform X1 [K13376]
TGFB3 (104991770): transforming growth factor beta-3 [K13377]
105003994: C-C motif chemokine 2 [K14624]
EDN1 (104985632): endothelin-1 [K16366]
VEGFB (104987248): vascular endothelial growth factor B [K16858]
PRKCE (104987605): protein kinase C epsilon type isoform X1 [K18050; EC 2.7.11.13]
PRKCZ (104995923): protein kinase C zeta type isoform X1 [K18952; EC 2.7.11.13]
PRKCB (104986737): protein kinase C beta type [K19662; EC 2.7.11.13]
COL3A1 (105005060): collagen type III alpha [K19720]
AGER (104983965): receptor for advanced glycosylation end products [K19722]
CYBB (104979895): NADPH oxidase 2 [K21421; EC 1.-.-.-]
SMAD3 (104984671): mothers against decapentaplegic homolog 3 isoform X1 [K23605]
